# Protein modification > glycosylation > O-linked glycosylation > serine/threonine O-linked glycosylation > O-fucosyltransferase (SPY)

Organism: Lolium perenne
Source: MapMan bin assignment (PLAZA 5.0)

Genes assigned to this bin (2):
- V3.Lp_chr7_0.1G12118
- V3.Lp_chr7_0.1G4634

Identifier: 18.1.2.2.1
Parent bin: Protein modification > glycosylation > O-linked glycosylation > serine/threonine O-linked glycosylation
